RNA polymerase in Basilea psittacipulmonis DSM 24701

Genome GCF_000743945.1 (Betaproteobacteria); 7 of 16 orthologous groups present.

- RpoA, DNA-directed RNA polymerase, alpha subunit/40 kD subunit (COG0202): IX83_RS07985 (WP_143244823.1, 327 aa)
- RpoB, DNA-directed RNA polymerase, beta subunit/140 kD subunit (COG0085): IX83_RS08385 (WP_038501319.1, 1370 aa)
- RpoC, DNA-directed RNA polymerase, beta' subunit/160 kD subunit (COG0086): IX83_RS08380 (WP_038501317.1, 1433 aa)
- RpoD, DNA-directed RNA polymerase, sigma subunit (sigma70/sigma32) (COG0568): IX83_RS04265 (WP_077315891.1, 783 aa), IX83_RS08210 (WP_077315938.1, 309 aa)
- RpoE, DNA-directed RNA polymerase specialized sigma subunit, sigma24 family (COG1595): IX83_RS07735 (WP_038501060.1, 194 aa)
- RpoN, DNA-directed RNA polymerase specialized sigma subunit, sigma54 homolog (COG1508): IX83_RS00640 (WP_038497988.1, 460 aa)
- RpoZ, DNA-directed RNA polymerase, subunit K/omega (COG1758): IX83_RS03990 (WP_038499480.1, 68 aa)
Not found in this genome: RpoE (COG3343), RpoEps (COG5503), RpoF (COG1460), FliA (COG1191), RPB5 (COG2012), RPB7 (COG1095), RPB9 (COG1594), RPB11 (COG1761), RPC10 (COG1996)
